Trehalose biosynthesis in Streptomyces luteolifulvus

Class: Glycan biosynthesis. Proteins placed by automatic annotation (unreviewed entries).

Member: trehalose-phosphatase (EC 3.1.3.12). Genes: otsB (F7R91_13470, A0A6H9V315)
  alpha,alpha-trehalose 6-phosphate + H2O = alpha,alpha-trehalose + phosphate [RHEA:23420]
Other members. Genes: treZ (F7R91_04580, A0A6H9V874)
